2-deoxy-D-ribose 1-phosphate degradation in Vagococcus elongatus

Class: Carbohydrate degradation. Proteins placed by automatic annotation (unreviewed entries).

Sub-pathway: D-glyceraldehyde 3-phosphate and acetaldehyde from 2-deoxy-alpha-D-ribose 1-phosphate
Step 2 of 2: deoxyribose-phosphate aldolase (EC 4.1.2.4). Genes: deoC (CBF29_11710, A0A430AN17), deoC (CBF29_10340, A0A430APZ5), deoC (CBF29_03990, A0A430B133)
  2-deoxy-D-ribose 5-phosphate = D-glyceraldehyde 3-phosphate + acetaldehyde [RHEA:12821]
